KDO(2)-lipid A biosynthesis in Pontivivens nitratireducens

Class: Glycolipid biosynthesis. Proteins placed by automatic annotation (unreviewed entries).

Other members. Genes: acpP (G8E03_11575, A0A6G7VMN2), acpP (G8E03_12070, A0A6G7VN16)
